Phenylalanine metabolism - Halobaculum roseum
KEGG pathway hre00360
Organism: Halobaculum roseum (Prokaryotes > Archaea > Methanobacteriota > Halobaculum)
Projected from a reference pathway through KEGG orthologs, so not all of it need apply to this organism.
Class: Metabolism > Amino acid metabolism

Reactions:
* Phenylacetyl-CoA => 2-(1,2-Epoxy-1,2-dihydrophenyl)acetyl-CoA. Phenylacetyl-CoA + Oxygen + NADPH + H+ <=> 2-(1,2-Epoxy-1,2-dihydrophenyl)acetyl-CoA + H2O + NADP+ (R09838, EC 1.14.13.149). Catalysed by ring-1,2-phenylacetyl-CoA epoxidase subunit PaaA: paaA (K6T36_12560); ring-1,2-phenylacetyl-CoA epoxidase subunit PaaB: K6T36_12565; ring-1,2-phenylacetyl-CoA epoxidase subunit PaaC: paaC (K6T36_12570).
* (3S)-3-Hydroxyadipyl-CoA => 3-Oxoadipyl-CoA. (3S)-3-Hydroxyadipyl-CoA + NAD+ <=> 3-Oxoadipyl-CoA + NADH + H+ (R06941, EC 1.1.1.157). Catalysed by 3-hydroxybutyryl-CoA dehydrogenase: K6T36_02610, K6T36_04810.
* Phenylpyruvate <=> L-Phenylalanine. L-Phenylalanine + 2-Oxoglutarate <=> Phenylpyruvate + L-Glutamate (R00694, EC 2.6.1.1, 2.6.1.9). Catalysed by aspartate aminotransferase: K6T36_04345, K6T36_05915, K6T36_10920; histidinol-phosphate aminotransferase: hisC (K6T36_02980).
* L-Phenylalanine => 2-Phenylacetamide. L-Phenylalanine + Oxygen <=> 2-Phenylacetamide + CO2 (R00698, EC 1.11.1.21). Catalysed by catalase-peroxidase: katG (K6T36_16980).
